Organism: Devosia ginsengisoli. Proteins placed by automatic annotation (unreviewed entries).

Sub-pathway: XMP from xanthine
Step 1 of 1: xanthine phosphoribosyltransferase (EC 2.4.2.22); hypoxanthine phosphoribosyltransferase (EC 2.4.2.8). Genes: gpt (FPZ08_07685, A0A5B8LR67)
  XMP + diphosphate = xanthine + 5-phospho-alpha-D-ribose 1-diphosphate [RHEA:10800]
  IMP + diphosphate = hypoxanthine + 5-phospho-alpha-D-ribose 1-diphosphate [RHEA:17973]
  GMP + diphosphate = guanine + 5-phospho-alpha-D-ribose 1-diphosphate [RHEA:25424]

Pathway: XMP biosynthesis via salvage pathway (purine metabolism) in Devosia ginsengisoli.
